D-glycero-D-manno-heptose 7-phosphate biosynthesis in Thauera humireducens

Class: Carbohydrate biosynthesis. Proteins placed by automatic annotation (unreviewed entries).

Sub-pathway: D-glycero-alpha-D-manno-heptose 7-phosphate and D-glycero-beta-D-manno-heptose 7-phosphate from sedoheptulose 7-phosphate
Step 1 of 1: D-sedoheptulose-7-phosphate isomerase (EC 5.3.1.28). Genes: gmhA (AC731_013235, A0A127K772)
  2 D-sedoheptulose 7-phosphate = D-glycero-alpha-D-manno-heptose 7-phosphate + D-glycero-beta-D-manno-heptose 7-phosphate [RHEA:27489]
